Organism: Eucalyptus grandis
Source: MapMan bin assignment (PLAZA 5.0)

Subgroup 1 (8):
- Eucgr.B01386
- Eucgr.H00049
- Eucgr.K00755
- Eucgr.L03437
- Eucgr.L03590
- LOC104424725 (small ubiquitin-related modifier 1)
- LOC104453749 (uncharacterized LOC104453749)
- LOC104456534 (small ubiquitin-related modifier 1)

Activating E1 heterodimer (2):
LOC104426142 LOC104453355

E2 enzyme (2):
- LOC104447870 (SUMO-conjugating enzyme SCE1)
- LOC104457307 (SUMO-conjugating enzyme SCE1)

E3 ligase activities (4):
LOC104432852, LOC104448490, LOC104432848, LOC104432849

Chain-forming-ligase E4 enzyme (1):
LOC104443932

MapMan bin: Protein homeostasis > ubiquitin-proteasome system > ubiquitin-fold protein conjugation > SUMO conjugation (sumoylation)
Identifier: 19.2.2.2
Parent bin: Protein homeostasis > ubiquitin-proteasome system > ubiquitin-fold protein conjugation
Child terms with annotated genes: Protein homeostasis > ubiquitin-proteasome system > ubiquitin-fold protein conjugation > SUMO conjugation (sumoylation) > ubiquitin-fold protein (SUMO) (8); Protein homeostasis > ubiquitin-proteasome system > ubiquitin-fold protein conjugation > SUMO conjugation (sumoylation) > SUMO activating E1 heterodimer (2); Protein homeostasis > ubiquitin-proteasome system > ubiquitin-fold protein conjugation > SUMO conjugation (sumoylation) > SUMO conjugation E2 enzyme (SCE1) (2); Protein homeostasis > ubiquitin-proteasome system > ubiquitin-fold protein conjugation > SUMO conjugation (sumoylation) > SUMO E3 ligase activities (4); Protein homeostasis > ubiquitin-proteasome system > ubiquitin-fold protein conjugation > SUMO conjugation (sumoylation) > SUMO chain-forming-ligase E4 enzyme (PIAL) (1)
